Pathway: C5-Branched dibasic acid metabolism - Azospirillum thiophilum
KEGG pathway ati00660
Organism: Azospirillum thiophilum (Prokaryotes > Bacteria > Alphaproteobacteria > Azospirillum)
Genes are placed on KEGG's reference pathway by orthology. The organism may not use every step.
Class: Metabolism > Carbohydrate metabolism

[Isoleucine biosynthesis, pyruvate => 2-oxobutanoate (module M00535, partly present)]
1) Pyruvate => (R)-2-Methylmalate. Reaction R07399. No gene is listed for this step.
2) (R)-2-Methylmalate <=> 2-Methylmaleate. (R)-2-Methylmalate <=> 2-Methylmaleate + H2O (R03896, EC 4.2.1.35). Catalysed by 3-isopropylmalate/(R)-2-methylmalate dehydratase large subunit: AL072_06975, AL072_17930, AL072_27695; 3-isopropylmalate/(R)-2-methylmalate dehydratase small subunit: AL072_00405, AL072_17925, AL072_18875, AL072_27700.
3) 2-Methylmaleate <=> D-erythro-3-Methylmalate. 2-Methylmaleate + H2O <=> D-erythro-3-Methylmalate (R03898, EC 4.2.1.35). Catalysed by 3-isopropylmalate/(R)-2-methylmalate dehydratase large subunit: AL072_06975, AL072_17930, AL072_27695; 3-isopropylmalate/(R)-2-methylmalate dehydratase small subunit: AL072_00405, AL072_17925, AL072_18875, AL072_27700.
4) D-erythro-3-Methylmalate <=> 2-Oxobutanoate. 2-Oxobutanoate + CO2 + NADH + H+ <=> D-erythro-3-Methylmalate + NAD+ (R00994, EC 1.1.1.85). Catalysed by 3-isopropylmalate dehydrogenase: AL072_00400.

[Further reactions]
  Pyruvate => Parapyruvate. Parapyruvate <=> 2 Pyruvate (R00008, EC 4.1.3.17). Catalysed by 4-hydroxy-4-methyl-2-oxoglutarate aldolase: AL072_01930, AL072_07425, AL072_18465.
  Pyruvate => (S)-2-Acetolactate. (S)-2-Acetolactate + CO2 <=> 2 Pyruvate (R00226, EC 2.2.1.6). Catalysed by acetolactate synthase I/II/III large subunit: AL072_08045, AL072_14440; acetolactate synthase I/III small subunit: AL072_08050.
  Itaconate <=> Itaconyl-CoA. ATP + Itaconate + CoA <=> ADP + Orthophosphate + Itaconyl-CoA (R02404, EC 6.2.1.5). Catalysed by succinyl-CoA synthetase alpha subunit: AL072_02325, AL072_20755; succinyl-CoA synthetase beta subunit: sucC (AL072_02320), sucC (AL072_20760).
  (3S)-Citramalyl-CoA <=> Pyruvate. (3S)-Citramalyl-CoA <=> Acetyl-CoA + Pyruvate (R00237, EC 4.1.3.25). Catalysed by (S)-citramalyl-CoA lyase: AL072_22050.
